Lipid IV(A) biosynthesis in Thalassovita taeanensis

Class: Glycolipid biosynthesis. Proteins placed by automatic annotation (unreviewed entries).

Sub-pathway: lipid IV(A) from (3R)-3-hydroxytetradecanoyl-[acyl-carrier-protein] and UDP-N-acetyl-alpha-D-glucosamine
Step 1 of 6: acyl-[acyl-carrier-protein]--UDP-N-acetylglucosamine O-acyltransferase (EC 2.3.1.129). Genes: lpxA (SAMN04488092_101452, A0A1H8ZHX7)
  a (3R)-hydroxyacyl-[ACP] + UDP-N-acetyl-alpha-D-glucosamine = a UDP-3-O-[(3R)-3-hydroxyacyl]-N-acetyl-alpha-D-glucosamine + holo-[ACP] [RHEA:67812]
Step 2 of 6: UDP-3-O-acyl-N-acetylglucosamine deacetylase (EC 3.5.1.108). Genes: lpxC (SAMN04488092_10691, A0A1H9FH06)
  a UDP-3-O-[(3R)-3-hydroxyacyl]-N-acetyl-alpha-D-glucosamine + H2O = a UDP-3-O-[(3R)-3-hydroxyacyl]-alpha-D-glucosamine + acetate [RHEA:67816]
Step 6 of 6: tetraacyldisaccharide 4'-kinase (EC 2.7.1.130). Genes: lpxK (SAMN04488092_103242, A0A1H9CG14)
  a lipid A disaccharide + ATP = a lipid IVA + ADP + H(+) [RHEA:67840]
